Organism: Elaeis guineensis
Source: OilpalmCyc enzyme list, placed on PMN pathways by enzyme name (computationally predicted pathway/genome database)

Reactions in order:
1. 2 L-arginine + 3 NADPH + H+ + 4 dioxygen => 2 L-citrulline + 2 nitric oxide + 3 NADP+ + 4 H2O (EC 1.14.13.39)
   enzyme: nitric oxide synthase, encoded by p5.00_sc14935_p0001, p5.00_sc15114_p0001, p5.00_sc00013_p0077, p5.00_sc00018_p0180, p5.00_sc00287_p0013
   follows step 3
2. L-aspartate + L-citrulline + ATP => H+ + L-arginino-succinate + diphosphate + AMP (EC 6.3.4.5)
   enzyme: argininosuccinate synthase, encoded by p5.00_sc00034_p0167, p5.00_sc00006_p0054
3. L-arginino-succinate => L-arginine + fumarate (EC 4.3.2.1)
   enzyme: argininosuccinate lyase, encoded by p5.00_sc00007_p0283, p5.00_sc00070_p0006

Genes (9): p5.00_sc14935_p0001, p5.00_sc15114_p0001, p5.00_sc00013_p0077, p5.00_sc00018_p0180, p5.00_sc00287_p0013, p5.00_sc00034_p0167, p5.00_sc00006_p0054, p5.00_sc00007_p0283, p5.00_sc00070_p0006

This is the pathway nitric oxide biosynthesis II (mammals)

Identifier: PWY-4983
Synonyms: L-citrulline-NO cycle; L-citrulline-nitric oxide cycle
Pathway class: L-arginine Degradation; Nitric Oxide Biosynthesis; L-arginine Biosynthesis
Evidence in the reference record: computational

Summary (from the reference record of this pathway):
General background: The metabolism of L-arginine comprises various pathways that overlap and interconnect with each other such as the arginine biosynthesis II (acetyl cycle), urea cycle and the citrulline-nitric oxide cycle (this pathway). Nitric oxide (NO), the main product of this cycle, has been established for some time as a unique type of biological messenger in animal cells [PMID 17513437]. Moreover, also plants have been shown to produce NO in a variety of biochemical and chemical processes. NO has been reported to play an important role in signal transduction pathways and is included in such vital physiological responses as modulation of hormonal, wounding and defense responses, and regulation of cell death [PMID 11286923] [PMID 15231269]. About the pathway: The biosynthesis of NO in both plants and animals is primarily catalyzed by nitric oxide synthase (NOS). The debate whether or not NOS exists and operates in plants is ongoing. However, a nitric oxide synthase (AtNOS1) producing NO while converting L-arginine to citrulline has been identified and partially characterized in Arabidopsis thaliana [PMID 14526079]. Nevertheless, the controversies about the enzyme [PMID 17030145] demands further investigation to shed light on biosynthesis and regulation of NO production in plants. Argininosuccinate synthetase (ASS, EC 6.3.4.5) catalyses the condensation of citrulline and aspartate to form argininosuccinate, the immediate precursor of arginine. This enzyme has not yet been identified in Arabidopsis thaliana but the presence of argininosuccinate in Arabidopsis substantiates the existence of the reaction. The final step, the reversible conversion of argininosuccinate to arginate and fumarate catalyzed by the argininosuccinate lyase has been demonstrated in Arabidopsis; the enzyme was partially purified and characterized from Arabidopsis leaves [PMID 17651442]. This enzyme, together with argininosuccinate synthetase is also constituent of the arginine biosynthesis and the urea cycle indicating the complex regulation of these pathways in plants.
